Glycine biosynthesis in Neomicrococcus aestuarii

Class: Amino-acid biosynthesis. Proteins placed by automatic annotation (unreviewed entries).

Sub-pathway: glycine from L-serine
Step 1 of 1: glycine hydroxymethyltransferase (EC 2.1.2.1). Genes: glyA (BHE16_05535, A0A1L2ZNF4), glyA (BHE16_08830, A0A1L2ZP04)
  (6R)-5,10-methylene-5,6,7,8-tetrahydrofolate + glycine + H2O = (6S)-5,6,7,8-tetrahydrofolate + L-serine [RHEA:15481]
